KBase model GCF_000147815.2: Pentose phosphate pathway
Organism: Streptomyces violaceusniger Tu 4113
18 reactions and 33 genes.
The model file names no subsystems; reactions are grouped by the subsystem or pathway that their identifiers have in BiGG, VMH, KEGG or MetaCyc, so a group may be only a fragment of its pathway.

1. D-gluconate hydro-lyase (2-dehydro-3-deoxy-D-gluconate-forming), EC 4.2.1.140, 4.2.1.39
   GLCN → H2O + 2-keto-3-deoxygluconate  (cytosol)
   Genes: STRVI_RS09765 and STRVI_RS35365

2. ATP:2-dehydro-3-deoxy-D-gluconate 6-phosphotransferase, EC 2.7.1.178, 2.7.1.45
   ATP + 2-keto-3-deoxygluconate ⇌ ADP + H+ + 2-Keto-3-deoxy-6-phosphogluconate  (cytosol)
   Genes: STRVI_RS10710 and STRVI_RS05190

3. 2-dehydro-3-deoxy-D-gluconate-6-phosphate D-glyceraldehyde-3-phosphate-lyase, EC 4.1.2.-, 4.1.2.14
   2-Keto-3-deoxy-6-phosphogluconate ⇌ Pyruvate + Glyceraldehyde3-phosphate  (cytosol)
   Genes: STRVI_RS10715 and STRVI_RS09755 and STRVI_RS34555

4. sedoheptulose-7-phosphate:D-glyceraldehyde-3-phosphate glyceronetransferase, EC 2.2.1.2
   Glyceraldehyde3-phosphate + Sedoheptulose7-phosphate ⇌ D-fructose-6-phosphate + D-Erythrose4-phosphate  (cytosol)
   Genes: STRVI_RS32815

5. 2-deoxy-D-ribose-5-phosphate acetaldehyde-lyase (D-glyceraldehyde-3-phosphate-forming), EC 4.1.2.4
   deoxyribose-5-phosphate ⇌ Acetaldehyde + Glyceraldehyde3-phosphate  (cytosol)
   Genes: STRVI_RS40240

6. Sedoheptulose-7-phosphate:D-glyceraldehyde-3-phosphate glycolaldehyde transferase, EC 2.2.1.1
   Glyceraldehyde3-phosphate + Sedoheptulose7-phosphate ⇌ ribose-5-phosphate + D-Xylulose5-phosphate  (cytosol)
   Genes: (STRVI_RS17370 and STRVI_RS12360 and STRVI_RS32810) or STRVI_RS30830

7. D-ribose-5-phosphate aldose-ketose-isomerase, EC 5.3.1.6
   ribose-5-phosphate ⇌ D-Ribulose5-phosphate  (cytosol)
   Genes: STRVI_RS37160 and STRVI_RS45880 and STRVI_RS28550 and STRVI_RS14950

8. D-Ribulose-5-phosphate 3-epimerase, EC 5.1.3.1
   D-Ribulose5-phosphate ⇌ D-Xylulose5-phosphate  (cytosol)
   Genes: STRVI_RS13870

9. D-Xylulose 5-phosphate D-glyceraldehyde-3-phosphate-lyase (adding phosphate; acetyl-phosphate-forming), EC 4.1.2.22, 4.1.2.9
   Phosphate + D-Xylulose5-phosphate → H2O + Glyceraldehyde3-phosphate + Acetylphosphate  (cytosol)
   Genes: STRVI_RS16545 and STRVI_RS16550

10. ATP:D-ribose 5-phosphotransferase, EC 2.7.1.15
   ATP + D-Ribose ⇌ ADP + H+ + ribose-5-phosphate  (cytosol)
   Genes: STRVI_RS37725 and STRVI_RS14885

11. ATP:D-ribose-5-phosphate diphosphotransferase, EC 2.7.6.1
   ATP + ribose-5-phosphate ⇌ AMP + H+ + PRPP  (cytosol)
   Genes: STRVI_RS04560

12. beta-D-Glucose:NAD+ 1-oxoreductase, EC 1.1.1.118, 1.1.1.47
   NAD + beta-D-Glucose ⇌ NADH + H+ + Gluconolactone  (cytosol)
   Genes: STRVI_RS35090 and STRVI_RS17715

13. beta-D-Glucose:NADP+ 1-oxoreductase, EC 1.1.1.119, 1.1.1.47
   NADP + beta-D-Glucose ⇌ NADPH + H+ + Gluconolactone  (cytosol)
   Genes: STRVI_RS17715 and STRVI_RS35090

14. Deoxyribokinase, EC 2.7.1.15
   ADP + H+ + deoxyribose-5-phosphate ⇌ ATP + Thyminose  (cytosol)
   Genes: STRVI_RS37725 and STRVI_RS14885

15. ATP:D-Gluconate 6-phosphotransferase, EC 2.7.1.12
   ATP + GLCN ⇌ ADP + H+ + 6-Phospho-D-gluconate  (cytosol)
   Genes: STRVI_RS40480

16. 6-Phospho-D-gluconate:NADP+ 2-oxidoreductase (decarboxylating), EC 1.1.1.351, 1.1.1.44
   NADP + 6-Phospho-D-gluconate → NADPH + CO2 + D-Ribulose5-phosphate  (cytosol)
   Genes: STRVI_RS00015 and STRVI_RS18295 and STRVI_RS30455 and STRVI_RS12365

17. beta-D-Glucose-6-phosphate:NADP+ 1-oxoreductase, EC 1.1.1.49
   NADP + beta-D-Glucose 6-phosphate ⇌ NADPH + H+ + 6-phospho-D-glucono-1-5-lactone  (cytosol)
   Genes: STRVI_RS12370 and STRVI_RS32820

18. 6-Phospho-D-glucono-1,5-lactone lactonohydrolase, EC 3.1.1.31
   H2O + 6-phospho-D-glucono-1-5-lactone → H+ + 6-Phospho-D-gluconate  (cytosol)
   Genes: STRVI_RS32830